A KEGG organism pathway
Organism: Sphingomonas lacunae (Prokaryotes > Bacteria > Alphaproteobacteria > Sphingomonas)
The steps and any description are KEGG's general ones. This genome's genes are matched to them by orthology.

Reactions:
- di-trans,poly-cis-Undecaprenyl diphosphate => di-trans,poly-cis-Undecaprenyl phosphate. di-trans,poly-cis-Undecaprenyl diphosphate + H2O <=> di-trans,poly-cis-Undecaprenyl phosphate + Orthophosphate (R05627, EC 3.6.1.27). Catalysed by undecaprenyl-diphosphatase: GV829_00855; undecaprenyl-diphosphatase: GV829_12225.
- N-Acetyl-alpha-D-glucosaminyl-diphospho-ditrans,octacis-undecaprenol + UDP-N-acetyl-D-mannosamine => N-Acetyl-beta-D-mannosaminyl-(1->4)-N-acetyl-alpha-D-glucosaminyl-diphospho-ditrans,octacis-undecaprenol. UDP-N-acetyl-D-mannosamine + N-Acetyl-alpha-D-glucosaminyl-diphospho-ditrans,octacis-undecaprenol <=> N-Acetyl-beta-D-mannosaminyl-(1->4)-N-acetyl-alpha-D-glucosaminyl-diphospho-ditrans,octacis-undecaprenol + UDP (R06129, EC 2.4.1.187). Catalysed by N-acetylglucosaminyldiphosphoundecaprenol N-acetyl-beta-D-mannosaminyltransferase: GV829_10250.

This pathway is Teichoic acid biosynthesis - Sphingomonas lacunae.
KEGG pathway slan00552
Class: Metabolism > Glycan biosynthesis and metabolism
